Pathway: Fatty acid biosynthesis - Bifidobacterium pullorum subsp. gallinarum
KEGG pathway bgx00061
Organism: Bifidobacterium pullorum subsp. gallinarum (Prokaryotes > Bacteria > Actinomycetota > Bifidobacterium)
The steps and any description are KEGG's general ones. This genome's genes are matched to them by orthology.
Class: Metabolism > Lipid metabolism

Fatty acid biosynthesis, elongation (module M00083, complete in this genome):
(1) Acetyl-[acyl-carrier protein] + Malonyl-[acyl-carrier protein] => Acetoacetyl-[acp]. Acetyl-[acyl-carrier protein] + Malonyl-[acyl-carrier protein] <=> Acetoacetyl-[acp] + CO2 + Acyl-carrier protein (R04355, EC 2.3.1.-). Catalysed by fatty acid synthase, bacteria type: ESN35_09340.
(2) Acetoacetyl-[acp] <=> (3R)-3-Hydroxybutanoyl-[acyl-carrier protein]. (3R)-3-Hydroxybutanoyl-[acyl-carrier protein] + NADP+ <=> Acetoacetyl-[acp] + NADPH + H+ (R04533, EC 2.3.1.-). Catalysed by fatty acid synthase, bacteria type: ESN35_09340.
(3) (3R)-3-Hydroxybutanoyl-[acyl-carrier protein] <=> But-2-enoyl-[acyl-carrier protein]. (3R)-3-Hydroxybutanoyl-[acyl-carrier protein] <=> But-2-enoyl-[acyl-carrier protein] + H2O (R04428, EC 2.3.1.-). Catalysed by fatty acid synthase, bacteria type: ESN35_09340.
(4) But-2-enoyl-[acyl-carrier protein] <=> Butyryl-[acp]. Butyryl-[acp] + NAD+ <=> But-2-enoyl-[acyl-carrier protein] + NADH + H+ (R04429, EC 2.3.1.-). Catalysed by fatty acid synthase, bacteria type: ESN35_09340.
(5) Butyryl-[acp] + Malonyl-[acyl-carrier protein] => 3-Oxohexanoyl-[acp]. Butyryl-[acp] + Malonyl-[acyl-carrier protein] <=> 3-Oxohexanoyl-[acp] + CO2 + Acyl-carrier protein (R04952, EC 2.3.1.-). Catalysed by fatty acid synthase, bacteria type: ESN35_09340.
(6) 3-Oxohexanoyl-[acp] <=> (3R)-3-Hydroxyhexanoyl-[acyl-carrier protein]. (3R)-3-Hydroxyhexanoyl-[acyl-carrier protein] + NADP+ <=> 3-Oxohexanoyl-[acp] + NADPH + H+ (R04953, EC 2.3.1.-). Catalysed by fatty acid synthase, bacteria type: ESN35_09340.
(7) (3R)-3-Hydroxyhexanoyl-[acyl-carrier protein] <=> trans-Hex-2-enoyl-[acp]. (3R)-3-Hydroxyhexanoyl-[acyl-carrier protein] <=> trans-Hex-2-enoyl-[acp] + H2O (R04954, EC 2.3.1.-). Catalysed by fatty acid synthase, bacteria type: ESN35_09340.
(8) trans-Hex-2-enoyl-[acp] <=> Hexanoyl-[acp]. Hexanoyl-[acp] + NAD+ <=> trans-Hex-2-enoyl-[acp] + NADH + H+ (R04955, EC 2.3.1.-). Catalysed by fatty acid synthase, bacteria type: ESN35_09340.
(9) Hexanoyl-[acp] + Malonyl-[acyl-carrier protein] => 3-Oxooctanoyl-[acp]. Hexanoyl-[acp] + Malonyl-[acyl-carrier protein] <=> 3-Oxooctanoyl-[acp] + CO2 + Acyl-carrier protein (R04957, EC 2.3.1.-). Catalysed by fatty acid synthase, bacteria type: ESN35_09340.
(10) 3-Oxooctanoyl-[acp] <=> (3R)-3-Hydroxyoctanoyl-[acyl-carrier protein]. (3R)-3-Hydroxyoctanoyl-[acyl-carrier protein] + NADP+ <=> 3-Oxooctanoyl-[acp] + NADPH + H+ (R04536, EC 2.3.1.-). Catalysed by fatty acid synthase, bacteria type: ESN35_09340.
(11) (3R)-3-Hydroxyoctanoyl-[acyl-carrier protein] <=> trans-Oct-2-enoyl-[acp]. (3R)-3-Hydroxyoctanoyl-[acyl-carrier protein] <=> trans-Oct-2-enoyl-[acp] + H2O (R04537, EC 2.3.1.-). Catalysed by fatty acid synthase, bacteria type: ESN35_09340.
(12) trans-Oct-2-enoyl-[acp] <=> Octanoyl-[acp]. Octanoyl-[acp] + NAD+ <=> trans-Oct-2-enoyl-[acp] + NADH + H+ (R04958, EC 2.3.1.-). Catalysed by fatty acid synthase, bacteria type: ESN35_09340.
(13) Octanoyl-[acp] + Malonyl-[acyl-carrier protein] => 3-Oxodecanoyl-[acp]. Octanoyl-[acp] + Malonyl-[acyl-carrier protein] <=> 3-Oxodecanoyl-[acp] + CO2 + Acyl-carrier protein (R04960, EC 2.3.1.-). Catalysed by fatty acid synthase, bacteria type: ESN35_09340.
(14) 3-Oxodecanoyl-[acp] <=> (3R)-3-Hydroxydecanoyl-[acyl-carrier protein]. (3R)-3-Hydroxydecanoyl-[acyl-carrier protein] + NADP+ <=> 3-Oxodecanoyl-[acp] + NADPH (R04534, EC 2.3.1.-). Catalysed by fatty acid synthase, bacteria type: ESN35_09340.
(15) (3R)-3-Hydroxydecanoyl-[acyl-carrier protein] <=> trans-Dec-2-enoyl-[acp]. (3R)-3-Hydroxydecanoyl-[acyl-carrier protein] <=> trans-Dec-2-enoyl-[acp] + H2O (R04535, EC 2.3.1.-). Catalysed by fatty acid synthase, bacteria type: ESN35_09340.
(16) trans-Dec-2-enoyl-[acp] <=> Decanoyl-[acp]. Decanoyl-[acp] + NAD+ <=> trans-Dec-2-enoyl-[acp] + NADH + H+ (R04961, EC 2.3.1.-). Catalysed by fatty acid synthase, bacteria type: ESN35_09340.
(17) Decanoyl-[acp] + Malonyl-[acyl-carrier protein] => 3-Oxododecanoyl-[acp]. Decanoyl-[acp] + Malonyl-[acyl-carrier protein] <=> 3-Oxododecanoyl-[acp] + CO2 + Acyl-carrier protein (R04963, EC 2.3.1.-). Catalysed by fatty acid synthase, bacteria type: ESN35_09340.
(18) 3-Oxododecanoyl-[acp] <=> (3R)-3-Hydroxydodecanoyl-[acyl-carrier protein]. (3R)-3-Hydroxydodecanoyl-[acyl-carrier protein] + NADP+ <=> 3-Oxododecanoyl-[acp] + NADPH + H+ (R04964, EC 2.3.1.-). Catalysed by fatty acid synthase, bacteria type: ESN35_09340.
(19) (3R)-3-Hydroxydodecanoyl-[acyl-carrier protein] <=> trans-Dodec-2-enoyl-[acp]. (3R)-3-Hydroxydodecanoyl-[acyl-carrier protein] <=> trans-Dodec-2-enoyl-[acp] + H2O (R04965, EC 2.3.1.-). Catalysed by fatty acid synthase, bacteria type: ESN35_09340.
(20) trans-Dodec-2-enoyl-[acp] <=> Dodecanoyl-[acyl-carrier protein]. Dodecanoyl-[acyl-carrier protein] + NAD+ <=> trans-Dodec-2-enoyl-[acp] + NADH + H+ (R04724, EC 2.3.1.-). Catalysed by fatty acid synthase, bacteria type: ESN35_09340.
(21) Dodecanoyl-[acyl-carrier protein] + Malonyl-[acyl-carrier protein] => 3-Oxotetradecanoyl-[acp]. Dodecanoyl-[acyl-carrier protein] + Malonyl-[acyl-carrier protein] <=> 3-Oxotetradecanoyl-[acp] + CO2 + Acyl-carrier protein (R04726, EC 2.3.1.-). Catalysed by fatty acid synthase, bacteria type: ESN35_09340.
(22) 3-Oxotetradecanoyl-[acp] <=> (3R)-3-Hydroxytetradecanoyl-[acyl-carrier protein]. (3R)-3-Hydroxytetradecanoyl-[acyl-carrier protein] + NADP+ <=> 3-Oxotetradecanoyl-[acp] + NADPH + H+ (R04566, EC 2.3.1.-). Catalysed by fatty acid synthase, bacteria type: ESN35_09340.
(23) (3R)-3-Hydroxytetradecanoyl-[acyl-carrier protein] <=> trans-Tetradec-2-enoyl-[acp]. (3R)-3-Hydroxytetradecanoyl-[acyl-carrier protein] <=> trans-Tetradec-2-enoyl-[acp] + H2O (R04568, EC 2.3.1.-). Catalysed by fatty acid synthase, bacteria type: ESN35_09340.
(24) trans-Tetradec-2-enoyl-[acp] <=> Tetradecanoyl-[acp]. Tetradecanoyl-[acp] + NAD+ <=> trans-Tetradec-2-enoyl-[acp] + NADH + H+ (R04966, EC 2.3.1.-). Catalysed by fatty acid synthase, bacteria type: ESN35_09340.
(25) Tetradecanoyl-[acp] + Malonyl-[acyl-carrier protein] => 3-Oxohexadecanoyl-[acp]. Tetradecanoyl-[acp] + Malonyl-[acyl-carrier protein] <=> 3-Oxohexadecanoyl-[acp] + CO2 + Acyl-carrier protein (R04968, EC 2.3.1.-). Catalysed by fatty acid synthase, bacteria type: ESN35_09340.
(26) 3-Oxohexadecanoyl-[acp] <=> (3R)-3-Hydroxypalmitoyl-[acyl-carrier protein]. (3R)-3-Hydroxypalmitoyl-[acyl-carrier protein] + NADP+ <=> 3-Oxohexadecanoyl-[acp] + NADPH + H+ (R04543, EC 2.3.1.-). Catalysed by fatty acid synthase, bacteria type: ESN35_09340.
(27) (3R)-3-Hydroxypalmitoyl-[acyl-carrier protein] <=> trans-Hexadec-2-enoyl-[acp]. (3R)-3-Hydroxypalmitoyl-[acyl-carrier protein] <=> trans-Hexadec-2-enoyl-[acp] + H2O (R04544, EC 2.3.1.-). Catalysed by fatty acid synthase, bacteria type: ESN35_09340.
(28) trans-Hexadec-2-enoyl-[acp] <=> Hexadecanoyl-[acp]. Hexadecanoyl-[acp] + NAD+ <=> trans-Hexadec-2-enoyl-[acp] + NADH + H+ (R04969, EC 2.3.1.-). Catalysed by fatty acid synthase, bacteria type: ESN35_09340.

Fatty acid biosynthesis, initiation (module M00082, partly present):
(1) Acetyl-CoA <=> Malonyl-CoA. ATP + Acetyl-CoA + HCO3- <=> ADP + Orthophosphate + Malonyl-CoA (R00742, EC 6.4.1.2). Catalysed by acetyl-CoA/propionyl-CoA/long-chain acyl-CoA carboxylase, biotin carboxylase, biotin carboxyl carrier protein: ESN35_09350.
(2) Malonyl-CoA => Malonyl-[acyl-carrier protein]. Malonyl-CoA + Acyl-carrier protein <=> CoA + Malonyl-[acyl-carrier protein] (R01626, EC 2.3.1.-). Catalysed by fatty acid synthase, bacteria type: ESN35_09340.
(3) From the substrate of step 1: Acetyl-CoA => Acetyl-[acyl-carrier protein]. Acetyl-CoA + Acyl-carrier protein <=> CoA + Acetyl-[acyl-carrier protein] (R01624, EC 2.3.1.-). Catalysed by fatty acid synthase, bacteria type: ESN35_09340.
(4) Acetyl-[acyl-carrier protein] + Malonyl-[acyl-carrier protein] => Acetoacetyl-[acp]. Reaction R04355 (ESN35_09340), as in step 1 of module M00083.

Further reactions:
  Hexadecanoic acid => Palmitoyl-CoA. ATP + Hexadecanoic acid + CoA <=> AMP + Palmitoyl-CoA + Diphosphate (R01280, EC 6.2.1.3). Catalysed by long-chain-fatty-acid---CoA ligase: ESN35_01845, ESN35_05035, ESN35_05790, ESN35_05815.
  Hexadecanoyl-[acp] + Malonyl-[acyl-carrier protein] => 3-Oxostearoyl-[acp]. Hexadecanoyl-[acp] + Malonyl-[acyl-carrier protein] <=> 3-Oxostearoyl-[acp] + Acyl-carrier protein + CO2 (R07762, EC 2.3.1.-). Catalysed by fatty acid synthase, bacteria type: ESN35_09340.
  3-Oxostearoyl-[acp] <=> (3R)-3-Hydroxyoctadecanoyl-[acyl-carrier protein]. 3-Oxostearoyl-[acp] + NADPH + H+ <=> (3R)-3-Hydroxyoctadecanoyl-[acyl-carrier protein] + NADP+ (R07763, EC 2.3.1.-). Catalysed by fatty acid synthase, bacteria type: ESN35_09340.
  (3R)-3-Hydroxyoctadecanoyl-[acyl-carrier protein] <=> (2E)-Octadecenoyl-[acp]. (3R)-3-Hydroxyoctadecanoyl-[acyl-carrier protein] <=> (2E)-Octadecenoyl-[acp] + H2O (R07764, EC 2.3.1.-). Catalysed by fatty acid synthase, bacteria type: ESN35_09340.
  (2E)-Octadecenoyl-[acp] <=> Octadecanoyl-[acyl-carrier protein]. (2E)-Octadecenoyl-[acp] + NADH + H+ <=> Octadecanoyl-[acyl-carrier protein] + NAD+ (R07765, EC 2.3.1.-). Catalysed by fatty acid synthase, bacteria type: ESN35_09340.
  Hexadecanoyl-[acp] => Palmitoyl-CoA. Hexadecanoyl-[acp] + CoA <=> Palmitoyl-CoA + Acyl-carrier protein (R10700, EC 2.3.1.-). Catalysed by fatty acid synthase, bacteria type: ESN35_09340.
  Long-chain fatty acid => Long-chain acyl-CoA. ATP + Long-chain fatty acid + CoA <=> AMP + Diphosphate + Long-chain acyl-CoA (R00390, EC 6.2.1.3). Catalysed by long-chain-fatty-acid---CoA ligase: ESN35_01845, ESN35_05035, ESN35_05790, ESN35_05815.
  Malonyl-CoA + Acetyl-CoA => Long-chain acyl-CoA. Acetyl-CoA + n Malonyl-CoA + n NADPH + n NADH + 2n H+ <=> Long-chain acyl-CoA + n CoA + n CO2 + n NADP+ + n NAD+ + n H2O (R12328, EC 2.3.1.-). Catalysed by fatty acid synthase, bacteria type: ESN35_09340.

Modules complete in this genome:
  beta-Oxidation, acyl-CoA synthesis (M00086)
  Fatty acid biosynthesis, elongation (M00083)
